Pathway: Biosynthesis of various plant secondary metabolites - Mucilaginibacter sediminis
KEGG pathway msew00999
Organism: Mucilaginibacter sediminis (Prokaryotes > Bacteria > Bacteroidota > Mucilaginibacter)
The steps and any description are KEGG's general ones. This genome's genes are matched to them by orthology.
Only part of this genome's gene assignments is listed here.
Class: Metabolism > Biosynthesis of other secondary metabolites

Reactions:
L-Methionine => S-Adenosyl-L-methionine. Orthophosphate + Diphosphate + S-Adenosyl-L-methionine <=> ATP + L-Methionine + H2O (R00177, EC 2.5.1.6). Catalysed by S-adenosylmethionine synthetase: metK (ACFGVS_24930).
cis-beta-D-Glucosyl-2-hydroxycinnamate => cis-2-Hydroxycinnamate. cis-beta-D-Glucosyl-2-hydroxycinnamate + H2O <=> cis-2-Hydroxycinnamate + D-Glucose (R04998, EC 3.2.1.21). Catalysed by beta-glucosidase: ACFGVS_02150.
